Organism: Acinetobacter gandensis. Proteins placed by automatic annotation (unreviewed entries).

Sub-pathway: L-valine from pyruvate
Step 1 of 4: acetolactate synthase (EC 2.2.1.6). Genes: A9J31_03345 (A0A1A7R8T4), A9J31_03340 (A0A1A7RB00)
  2 pyruvate + H(+) = (2S)-2-acetolactate + CO2 [RHEA:25249]
Step 2 of 4: ketol-acid reductoisomerase (NADP(+)) (EC 1.1.1.86); ketol-acid reductoisomerase [NAD(P)(+)] (EC 1.1.1.383). Genes: ilvC (A9J31_03335, A0A1A7RB33)
  (2R)-2,3-dihydroxy-3-methylbutanoate + NADP(+) = (2S)-2-acetolactate + NADPH + H(+) [RHEA:22068]
  (2R,3R)-2,3-dihydroxy-3-methylpentanoate + NADP(+) = (S)-2-ethyl-2-hydroxy-3-oxobutanoate + NADPH + H(+) [RHEA:13493]
Step 3 of 4: dihydroxy-acid dehydratase (EC 4.2.1.9). Genes: ilvD (A9J31_07100, A0A1A7RA02)
  (2R)-2,3-dihydroxy-3-methylbutanoate = 3-methyl-2-oxobutanoate + H2O [RHEA:24809]
  (2R,3R)-2,3-dihydroxy-3-methylpentanoate = (S)-3-methyl-2-oxopentanoate + H2O [RHEA:27694]
Step 3 of 4: dihydroxy-acid dehydratase (EC 4.2.1.9). Genes: ilvD (A9J31_07105, A0A1A7R7T8)
  (2R,3R)-2,3-dihydroxy-3-methylpentanoate = (S)-3-methyl-2-oxopentanoate + H2O [RHEA:27694]
  (2R)-2,3-dihydroxy-3-methylbutanoate = 3-methyl-2-oxobutanoate + H2O [RHEA:24809]
Step 4 of 4: branched-chain-amino-acid transaminase (EC 2.6.1.42). Genes: ilvE (A9J31_10765, A0A1A7R9H9)
  L-isoleucine + 2-oxoglutarate = (S)-3-methyl-2-oxopentanoate + L-glutamate [RHEA:24801]
  L-valine + 2-oxoglutarate = 3-methyl-2-oxobutanoate + L-glutamate [RHEA:24813]
  L-leucine + 2-oxoglutarate = 4-methyl-2-oxopentanoate + L-glutamate [RHEA:18321]

Pathway: L-valine biosynthesis (amino-acid biosynthesis) in Acinetobacter gandensis.
